EMBL GEMs Lentibacillus halodurans CGMCC 1 3702: Anaplerotic Reactions
Organism: Lentibacillus halodurans CGMCC 1 3702
4 reactions and 4 genes.
The model file names no subsystems; reactions are grouped by the subsystem or pathway that their identifiers have in BiGG, VMH, KEGG or MetaCyc, so a group may be only a fragment of its pathway.

1. Malate synthase (MALS), EC 2.3.3.9
   Acetyl-CoA + Glyoxylate + H2O => CoA + H+ + L-Malate  (cytosol)
   Genes: WP_090235803.1

2. Malic enzyme (NADP) (ME2), EC 1.1.1.40
   L-Malate + NADP+ => CO2 + NADPH + Pyruvate  (cytosol)
   Genes: WP_090239273.1

3. Inorganic diphosphatase (PPA), EC 3.6.1.1
   H2O + Diphosphate => H+ + 2 Phosphate  (cytosol)
   Genes: WP_090240096.1

4. Phosphoenolpyruvate carboxykinase (PPCK), EC 4.1.1.49
   ATP + Oxaloacetate => ADP + CO2 + Phosphoenolpyruvate  (cytosol)
   Genes: WP_090234926.1